Organism: Amycolatopsis antarctica. Proteins placed by automatic annotation (unreviewed entries).

Sub-pathway: pyridoxine 5'-phosphate from D-erythrose 4-phosphate
Step 3 of 5: phosphoserine transaminase (EC 2.6.1.52). Genes: serC (CFN78_24545, A0A263CZ41)
  4-(phosphooxy)-L-threonine + 2-oxoglutarate = (R)-3-hydroxy-2-oxo-4-phosphooxybutanoate + L-glutamate [RHEA:16573]
  O-phospho-L-serine + 2-oxoglutarate = 3-phosphooxypyruvate + L-glutamate [RHEA:14329]

Pathway: pyridoxine 5'-phosphate biosynthesis (cofactor biosynthesis) in Amycolatopsis antarctica.
